A KEGG organism pathway
Organism: Lentilactobacillus buchneri subsp. silagei CD034 (Prokaryotes > Bacteria > Bacilli > Lentilactobacillus)
Genes are placed on KEGG's reference pathway by orthology. The organism may not use every step.

[Reactions]
1D-myo-Inositol 3-phosphate => myo-Inositol. 1D-myo-Inositol 3-phosphate + H2O <=> myo-Inositol + Orthophosphate (R01187, EC 3.1.3.25). Catalysed by myo-inositol-1(or 4)-monophosphatase: suhB (LBUCD034_0786).
Inositol 1-phosphate => myo-Inositol. Inositol 1-phosphate + H2O <=> myo-Inositol + Orthophosphate (R01185, EC 3.1.3.25). Catalysed by myo-inositol-1(or 4)-monophosphatase: suhB.
Glycerone phosphate => D-Glyceraldehyde 3-phosphate. D-Glyceraldehyde 3-phosphate <=> Glycerone phosphate (R01015, EC 5.3.1.1). Catalysed by triosephosphate isomerase (TIM): tpiA (LBUCD034_1446).
myo-Inositol 4-phosphate => myo-Inositol. myo-Inositol 4-phosphate + H2O <=> myo-Inositol + Orthophosphate (R01186, EC 3.1.3.25). Catalysed by myo-inositol-1(or 4)-monophosphatase: suhB.

Name of this pathway: Inositol phosphate metabolism - Lentilactobacillus buchneri subsp. silagei CD034
KEGG pathway lbn00562
Class: Metabolism > Carbohydrate metabolism
